Valine, leucine and isoleucine degradation in Chryseobacterium piscicola DSM 21068
Subsystem of EMBL GEMs Chryseobacterium piscicola DSM 21068, a genome-scale metabolic model of Chryseobacterium piscicola DSM 21068. It holds 4 reactions and 2 genes.
The model file names no subsystems; reactions are grouped by the subsystem or pathway that their identifiers have in BiGG, VMH, KEGG or MetaCyc, so a group may be only a fragment of its pathway.

1. 3-hydroxyacyl-CoA dehydratase (3-hydroxyisobutyryl-CoA) (mitochondria), EC 4.2.1.17
   H2O + 2-Methylprop-2-enoyl-CoA -> (S)-3-Hydroxyisobutyryl-CoA  (cytosol)

2. 2 Methylprop 2 enoyl CoA  2 Methylbut 2 enoyl CoA, EC 4.2.1.17
   H2O + Trans-2-Methylbut-2-enoyl-CoA <-> (S)-3-Hydroxy-2-methylbutyryl-CoA  (cytosol)

3. 3 hydroxyacyl CoA dehydrogenase  2 Methylacetoacetyl CoA, EC 1.1.1.35
   NAD+ + (S)-3-Hydroxy-2-methylbutyryl-CoA <-> H+ + NADH + 2-Methyl-3-acetoacetyl-CoA  (cytosol)
   Genes: WP_076451201.1

4. 2-Methylacetyl-CoA thiolase, EC 2.3.1.9
   CoA + 2-Methyl-3-acetoacetyl-CoA -> Acetyl-CoA + Propanoyl-CoA  (cytosol)
   Genes: WP_076451203.1